RNA processing > messenger ribonucleoparticle (mRNP) export > TREX/THO mRNP trafficking complex > THO subcomplex > component THOC1/HPR1
Trochodendron aralioides, MapMan bin assignment (PLAZA 5.0)

Identifier: 16.10.1.1.1
Parent bin: RNA processing > messenger ribonucleoparticle (mRNP) export > TREX/THO mRNP trafficking complex > THO subcomplex

Genes assigned to this bin (1):
- TAR625G0603
